Organism: Acetobacter lovaniensis. Proteins placed by automatic annotation (unreviewed entries).

Sub-pathway: UDP from UMP (UMPK route)
Step 1 of 1: UMP kinase (EC 2.7.4.22). Genes: pyrH (HNR55_000591, A0A841QC63)
  UMP + ATP = UDP + ADP [RHEA:24400]

Sub-pathway: CTP from UDP
Step 2 of 2: CTP synthase (glutamine hydrolyzing) (EC 6.3.4.2). Genes: pyrG (HNR55_000062, A0A841QAE7)
  UTP + L-glutamine + ATP + H2O = CTP + L-glutamate + ADP + phosphate + 2 H(+) [RHEA:26426]
  L-glutamine + H2O = L-glutamate + NH4(+) [RHEA:15889]
  UTP + NH4(+) + ATP = CTP + ADP + phosphate + 2 H(+) [RHEA:16597]

Pathway: CTP biosynthesis via de novo pathway (pyrimidine metabolism) in Acetobacter lovaniensis.
